Cytoskeleton organisation > microtubular network > microtubule Tubulin heterodimer formation > gamma-Tubulin Ring Complex (gamma-TuRC) > component GCP6
Selaginella moellendorffii, MapMan bin assignment (PLAZA 5.0)

Identifier: 20.1.2.1.6
Parent bin: Cytoskeleton organisation > microtubular network > microtubule Tubulin heterodimer formation > gamma-Tubulin Ring Complex (gamma-TuRC)

Genes assigned to this bin (1):
- SMO172G0086
